One subsystem of AGORA2 Streptococcus australis ATCC 700641, a genome-scale metabolic model of Streptococcus australis ATCC 700641, version 2.01: 5 reactions and 6 genes.

reaction | equation | compartment | EC | gene rule | PMID
Histidase | L-histidine → Ammonium + Urocanate | cytosol | 4.3.1.3 | g.3629.peg.1487 | -
Urocanase | Water + Urocanate → 4-Imidazolone-5-propanoate | cytosol | 4.2.1.49 | g.3629.peg.1288 | -
Imidazolonepropionase | 4-Imidazolone-5-propanoate + Water → N-Formimidoyl-L-glutamate + proton | cytosol | 3.5.2.7 | g.3629.peg.1405 | -
formimidoylglutamase | N-Formimidoyl-L-glutamate + Water + proton → Formamide + L-glutamate | cytosol | 3.5.3.8 | g.3629.peg.1951 or g.3629.peg.436 | -
Histidine Decarboxylase | proton + L-histidine → Carbon dioxide + Histamine | cytosol | 4.1.1.22, 4.1.1.28 | g.3629.peg.1141 | -

Subsystem: Histidine metabolism